Glycolate biosynthesis in Shinella fusca

Class: Organic acid metabolism. Proteins placed by automatic annotation (unreviewed entries).

Sub-pathway: glycolate from 2-phosphoglycolate
Step 1 of 1: phosphoglycolate phosphatase (EC 3.1.3.18). Genes: HNQ66_000016 (A0A7W8DSG3)
  2-phosphoglycolate + H2O = glycolate + phosphate [RHEA:14369]
